Organism: Saccharomyces cerevisiae S288C

Components:
1. RPS11A (Small ribosomal subunit protein uS17A, UniProt P0CX47)
2. RPS11B (Small ribosomal subunit protein uS17B, UniProt P0CX48)
3. DBP8 (ATP-dependent RNA helicase DBP8, UniProt P38719)
4. ESF2 (Pre-rRNA-processing protein ESF2, UniProt P53743)
5. ESF1 (Pre-rRNA-processing protein ESF1, UniProt Q06344)

Evidence: machine learning method evidence used in automatic assertion (ECO:0008004)

Complex: Predicted complex DBP8-ESF1-ESF2-RPS11A and others
Complex Portal accession: CPX-27799